One subsystem of Path2Models BMID000000140358, a genome-scale metabolic model of Xanthomonas campestris pv. vesicatoria (strain 85-10): 28 reactions and 49 genes.
The model assigns no subsystems; reactions are grouped by the KEGG pathway of their KEGG reaction, so a group may be only a fragment of its pathway. Arrows are two-way because the pipeline did not curate directions.

reaction | equation | compartment | EC | gene rule | PMID
CDP-diacylglycerol:L-serine 3-phosphatidyltransferase | H(+) + CMP + 3-sn-phosphatidyl-L-serine <=> a CDP-diacylglycerol + L-serine | intracellular | 2.7.8.8 | XCV2207 or XCV3690 or MetaCyc_GJF8_2265_MONOMER or MetaCyc_GJF8_3793_MONOMER | -
CTP:phosphatidate cytidyltransferase | H(+) + diphosphate(3-) + a CDP-diacylglycerol <=> H(+) + a 1,2-diacylglycerol-3-phosphate + CTP(3-) | intracellular | 2.7.7.41 | XCV0555 or XCV1473 or MetaCyc_GJF8_565_MONOMER or MetaCyc_GJF8_1513_MONOMER | -
acyl-CoA:1-acyl-sn-glycerol-3-phosphate 2-O-acyltransferase | a 1,2-diacylglycerol-3-phosphate + CoA <=> 1-acyl-sn-glycerol 3-phosphate + acyl-CoA | intracellular | 2.3.1.51 | XCV0180 or XCV4187 or MetaCyc_GJF8_183_MONOMER | -
acyl-CoA:sn-glycerol-3-phosphate 1-O-acyltransferase | CoA + 1-acyl-sn-glycerol 3-phosphate <=> acyl-CoA + sn-glycerol 3-phosphate(2-) | intracellular | 2.3.1.15 | XCV4371 or MetaCyc_GJF8_4485_MONOMER | -
Phosphatidylglycerol cholinephosphohydrolase | H2O + sn-glycerol 3-phosphate(2-) <=> H(+) + 1,2-diacyl-sn-glycerol + sn-glycerol 3-phosphate(2-) | intracellular | 3.1.4.3 | XCV1054 or XCV3291 | -
ATP:1,2-diacylglycerol 3-phosphotransferase | H(+) + a 1,2-diacylglycerol-3-phosphate + ADP <=> ATP + 1,2-diacyl-sn-glycerol | intracellular | 2.7.1.107 | XCV0890 or MetaCyc_GJF8_905_MONOMER | -
Phosphatidylcholine cholinephosphohydrolase | H(+) + choline phosphate + 1,2-diacyl-sn-glycerol <=> a 1,2-diacyl-sn-glycero-3-phosphocholine + H2O | intracellular | 3.1.4.3 | XCV1054 or XCV3291 or MetaCyc_GJF8_1074_MONOMER or MetaCyc_GJF8_3385_MONOMER | -
Phosphatidylcholine 1-acylhydrolase | H(+) + 2-acylglycerophosphocholine + fatty acid anion <=> H(+) + a 1,2-diacyl-sn-glycero-3-phosphocholine + H2O | intracellular | 3.1.1.32 | XCV1520 or MetaCyc_GJF8_1561_MONOMER or MetaCyc_GJF8_3132_MONOMER | -
Phosphatidylcholine 2-acylhydrolase | H(+) + fatty acid anion + 1-acylglycerophosphocholine <=> H(+) + a 1,2-diacyl-sn-glycero-3-phosphocholine + H2O | intracellular | 3.1.1.4 | XCV1520 | -
Phosphatidylcholine phosphatidohydrolase | H(+) + a 1,2-diacylglycerol-3-phosphate + choline <=> a 1,2-diacyl-sn-glycero-3-phosphocholine + H2O | intracellular | 3.1.4.4 | - | -
Phosphatidylethanolamine ethanolaminephosphohydrolase | H2O + sn-glycero-3-phosphoethanolamine zwitterion <=> phosphoethanolamine + 1,2-diacyl-sn-glycerol | intracellular | 3.1.4.3 | XCV1054 or XCV3291 | -
1,2-diacyl-sn-glycerol 3-phosphate phosphohydrolase | 1,2-diacyl-sn-glycerol + phosphate <=> a 1,2-diacylglycerol-3-phosphate + H2O | intracellular | 3.1.3.4, 3.1.3.81 | XCV0890 or MetaCyc_GJF8_3651_MONOMER | -
CTP:1,2-diacyl-sn-glycerol 3-phosphotransferase | H(+) + a 1,2-diacylglycerol-3-phosphate + CDP <=> 1,2-diacyl-sn-glycerol + CTP(3-) | intracellular | 2.7.1.174 | XCV0890 | -
sn-Glycero-3-phosphoethanolamine glycerophosphohydrolase | H2O + sn-glycero-3-phosphoethanolamine zwitterion <=> H(+) + ethanolamine + sn-glycerol 3-phosphate(2-) | intracellular | 3.1.4.2, 3.1.4.46 | XCV1166 or XCV4479 | -
ethanolamine ammonia-lyase (acetaldehyde-forming) | NH4(+) + acetaldehyde <=> ethanolamine | intracellular | 4.3.1.7 | XCV2563 or XCV2564 or MetaCyc_GJF8_2641_MONOMER or MetaCyc_GJF8_2642_MONOMER | -
L-1-phosphatidylethanolamine:L-serine phosphatidyltransferase | ethanolamine + 3-sn-phosphatidyl-L-serine <=> sn-glycero-3-phosphoethanolamine zwitterion + L-serine | intracellular | 2.7.8.29 | XCV2880 or XCV3402 or XCV3403 | -
Phosphatidylethanolamine 2-acylhydrolase | H2O + sn-glycero-3-phosphoethanolamine zwitterion <=> H(+) + fatty acid anion + 1-acyl-sn-glycero-3-phosphoethanolamine | intracellular | 3.1.1.4 | XCV1520 | -
Phosphatidylserine 1-acylhydrolase | H2O + 3-sn-phosphatidyl-L-serine <=> 2-acyl-sn-glycero-3-phosphoserine + fatty acid anion | intracellular | 3.1.1.32 | XCV1520 | -
Phosphatidylethanolamine 1-acylhydrolase | H2O + sn-glycero-3-phosphoethanolamine zwitterion <=> H(+) + fatty acid anion + 2-acyl-sn-glycero-3-phosphoethanolamine | intracellular | 3.1.1.32 | XCV1520 or MetaCyc_GJF8_1561_MONOMER or MetaCyc_GJF8_3132_MONOMER | -
Phsophatidyl-L-serine carboxy-lyase | H(+) + 3-sn-phosphatidyl-L-serine <=> CO(2) + sn-glycero-3-phosphoethanolamine zwitterion | intracellular | 4.1.1.65 | XCV2880 or XCV3402 or XCV3403 or MetaCyc_GJF8_2973_MONOMER or MetaCyc_GJF8_3503_MONOMER | -
sn-Glycerol-3-phosphate:NAD+ 2-oxidoreductase | H(+) + NADH(2-) + glycerone phosphate <=> sn-glycerol 3-phosphate(2-) + NAD(+) | intracellular | 1.1.1.261, 1.1.1.8, 1.1.1.94 | XCV0207 | -
sn-Glycerol-3-phosphate:NADP+ 2-oxidoreductase | H(+) + NADPH + glycerone phosphate <=> NADP(+) + sn-glycerol 3-phosphate(2-) | intracellular | 1.1.1.261, 1.1.1.94 | XCV0207 or MetaCyc_GJF8_210_MONOMER | -
sn-Glycerol-3-phosphate:(acceptor) 2-oxidoreductase | H(+) + sn-glycerol 3-phosphate(2-) + FAD <=> H(+) + FADH2 + glycerone phosphate | intracellular | 1.1.5.3, 1.1.99.5 | XCV0374 | -
sn-Glycero-3-phosphocholine glycerophosphohydrolase | H2O + L-alpha-glycerophosphocholine <=> H(+) + sn-glycerol 3-phosphate(2-) + choline | intracellular | 3.1.4.2, 3.1.4.46 | XCV1166 or XCV4479 | -
CDP-diacylglycerol:sn-glycerol-3-phosphate 3-phosphatidyltransferase | H(+) + CMP + 3-(3-sn-phosphatidyl)-sn-glycerol 1-phosphate <=> a CDP-diacylglycerol + sn-glycerol 3-phosphate(2-) | intracellular | 2.7.8.5 | XCV0548 or XCV2260 or MetaCyc_GJF8_563_MONOMER or MetaCyc_GJF8_558_MONOMER or MetaCyc_GJF8_2323_MONOMER | -
CDP-diacylglycerol:phosphatidylglycerol 3-phosphatidyltransferase | H(+) + CMP + a cardiolipin <=> a CDP-diacylglycerol + sn-glycerol 3-phosphate(2-) | intracellular | 2.7.8.-, 2.7.8.5 | XCV0015 or XCV4251 or XCV4412 or MetaCyc_GJF8_15_MONOMER or MetaCyc_GJF8_3119_MONOMER or MetaCyc_GJF8_4365_MONOMER or MetaCyc_GJF8_4531_MONOMER | -
R07390 | alditol + a cardiolipin <=> 2 sn-glycerol 3-phosphate(2-) | intracellular | 2.7.8.- | XCV0015 or XCV4251 or XCV4412 or MetaCyc_GJF8_15_MONOMER or MetaCyc_GJF8_3119_MONOMER or MetaCyc_GJF8_4365_MONOMER or MetaCyc_GJF8_4531_MONOMER | -
Phosphatidylglycerophosphate phosphohydrolase | H2O + 3-(3-sn-phosphatidyl)-sn-glycerol 1-phosphate <=> sn-glycerol 3-phosphate(2-) + phosphate | intracellular | 3.1.3.27 | - | -

Subsystem: Glycerophospholipid metabolism